MapMan bin: Protein homeostasis > ubiquitin-proteasome system > ubiquitin-fold protein deconjugation > ubiquitin deconjugation > UBP deubiquitinase activities > deubiquitinase (UBP3-4)
Species: Coffea canephora
Database: MapMan bin assignment (PLAZA 5.0)
Identifier: 19.2.3.1.1.2
Parent bin: Protein homeostasis > ubiquitin-proteasome system > ubiquitin-fold protein deconjugation > ubiquitin deconjugation > UBP deubiquitinase activities

Genes assigned to this bin (2):
- Cc02_g21510
- Cc07_g15110
